External stimuli response > pathogen > effector-triggered immunity (ETI) network > RIN4-RPM1 immune signalling > RPM1-interacting factor (RIN4)
Medicago truncatula, MapMan bin assignment (PLAZA 5.0)

Identifier: 26.9.2.2.2
Parent bin: External stimuli response > pathogen > effector-triggered immunity (ETI) network > RIN4-RPM1 immune signalling

Genes assigned to this bin (2):
- Medtr7g056147
- Medtr8g012960
